Organism: Allium sativum
Source: MapMan bin assignment (PLAZA 5.0)

Genes assigned to this bin (1):
- Asa5G03225

MapMan bin: RNA biosynthesis > RNA polymerase II-dependent transcription > transcription co-activation > MEDIATOR complex > tail module > component MED2/MED29/MED32
Identifier: 15.3.4.4.3.1
Parent bin: RNA biosynthesis > RNA polymerase II-dependent transcription > transcription co-activation > MEDIATOR complex > tail module
